Clusters of the STRING functional association network
Organism: Serratia oryzae

Mixed, incl. Extracellular polysaccharide metabolic process, and Multi antimicrobial extrusion protein: BMI79_01490 (EamA family transporter); BMI79_08275 (Uncharacterized protein); BMI79_08280 (Uncharacterized protein); BMI79_08285 (Caps_synth_GfcC domain-containing protein); BMI79_08290 (Uncharacterized protein); BMI79_08355 (MATE family efflux transporter DinF); BMI79_09105 (Restriction endonuclease); BMI79_09110 (FMN/FAD transporter); BMI79_11195 (Uncharacterized protein); BMI79_13675 (Transporter); BMI79_13680 (Primosomal protein N' (Replication factor Y)-superfamily II helicase); BMI79_14320 (Uncharacterized protein)
Extracellular polysaccharide metabolic process, and EamA-like transporter family: BMI79_01490 (EamA family transporter); BMI79_08275 (Uncharacterized protein); BMI79_08280 (Uncharacterized protein); BMI79_08285 (Caps_synth_GfcC domain-containing protein); BMI79_08290 (Uncharacterized protein)
Multi antimicrobial extrusion protein, and Type I restriction enzyme R protein, N-terminal domain: BMI79_08355 (MATE family efflux transporter DinF); BMI79_09105 (Restriction endonuclease); BMI79_09110 (FMN/FAD transporter); BMI79_11195 (Uncharacterized protein); BMI79_14320 (Uncharacterized protein)
Bax inhibitor 1-related, and Peptidase M48: htpX (Protease HtpX); BMI79_04885 (Uncharacterized protein); BMI79_06080 (Uncharacterized protein); BMI79_10675 (BAX inhibitor protein); BMI79_15585 (ATP-independent periplasmic protein-refolding chaperone); BMI79_16765 (Metalloprotease)
Mixed, incl. AbrB family, and Protein of unknown function DUF1656: slyA (Transcriptional regulator SlyA); BMI79_01885 (Uncharacterized protein); BMI79_01890 (Efflux transporter periplasmic adaptor subunit); BMI79_01895 (Fusaric acid resistance protein); BMI79_06805 (Bifunctional glucose-1-phosphatase/inositol phosphatase); corA (Magnesium transport protein CorA); BMI79_17715 (AbrB family transcriptional regulator); BMI79_18110 (Dipeptidase E)
Mixed, incl. Anaerobic c4-dicarboxylate membrane transporter, and Copper: fxsA (Membrane protein FxsA); BMI79_15375 (Anaerobic C4-dicarboxylate transporter); cutA (Divalent-cation tolerance protein CutA); BMI79_15390 (Transcriptional regulator); BMI79_15400 (Uncharacterized protein)
Mixed, incl. Prokaryotic cytochrome b561, and Killing by symbiont of host cells: BMI79_00160 (UPF0312 protein BMI79_00160); BMI79_00165 (Cytochrome b); BMI79_00315 (Rick_17kDa_Anti domain-containing protein); BMI79_02280 (Zinc/iron-chelating domain-containing protein); BMI79_05475 (Threonine/homoserine exporter RhtA); BMI79_06455 (Cytochrome b); BMI79_06460 (Uncharacterized protein); BMI79_06465 (Uncharacterized protein); mtfA (Protein MtfA); BMI79_06895 (Cytochrome b); BMI79_08675 (Cytochrome B562); BMI79_10935 (DUF1338 domain-containing protein)
Mixed, incl. Prokaryotic cytochrome b561, and Killing by symbiont of host cells: BMI79_00160 (UPF0312 protein BMI79_00160); BMI79_00165 (Cytochrome b); BMI79_06455 (Cytochrome b); BMI79_06460 (Uncharacterized protein); BMI79_06465 (Uncharacterized protein); BMI79_06895 (Cytochrome b); BMI79_08675 (Cytochrome B562)
Mixed, incl. Putative zinc- or iron-chelating domain, and L-amino acid efflux transmembrane transporter activity: BMI79_00315 (Rick_17kDa_Anti domain-containing protein); BMI79_02280 (Zinc/iron-chelating domain-containing protein); BMI79_05475 (Threonine/homoserine exporter RhtA); mtfA (Protein MtfA); BMI79_10935 (DUF1338 domain-containing protein)
Mostly uncharacterized, incl. RNA capping, and Methyltransferase complex: prmA (Ribosomal protein L11 methyltransferase); BMI79_08510 (Sodium/panthothenate symporter); BMI79_08515 (Uncharacterized protein); BMI79_16960 (RNA 2',3'-cyclic phosphodiesterase); sfsA (Sugar fermentation stimulation protein homolog); BMI79_17145 (Uncharacterized protein); sprT (Protein SprT); BMI79_17160 (Deoxyribonuclease I); BMI79_17165 (Ribosomal RNA small subunit methyltransferase E); BMI79_17175 (UPF0301 protein BMI79_17175); yqgF (Putative pre-16S rRNA nuclease); BMI79_17240 (Uncharacterized protein); trmB (tRNA (guanine-N(7)-)-methyltransferase); BMI79_17250 (Adenine DNA glycosylase); BMI79_17255 (Probable Fe(2+)-trafficking protein); mltC (Membrane-bound lytic murein transglycosylase C)
Mixed, incl. RNA capping, and Sodium/solute symporter: prmA (Ribosomal protein L11 methyltransferase); BMI79_08510 (Sodium/panthothenate symporter); BMI79_08515 (Uncharacterized protein); sprT (Protein SprT); BMI79_17160 (Deoxyribonuclease I); BMI79_17165 (Ribosomal RNA small subunit methyltransferase E); BMI79_17175 (UPF0301 protein BMI79_17175); yqgF (Putative pre-16S rRNA nuclease)
Mixed, incl. Methyltransferase complex, and Helix-hairpin-helix motif: BMI79_16960 (RNA 2',3'-cyclic phosphodiesterase); sfsA (Sugar fermentation stimulation protein homolog); BMI79_17240 (Uncharacterized protein); trmB (tRNA (guanine-N(7)-)-methyltransferase); BMI79_17250 (Adenine DNA glycosylase); BMI79_17255 (Probable Fe(2+)-trafficking protein); mltC (Membrane-bound lytic murein transglycosylase C)
Mixed, incl. Paraquat-inducible protein A, and Mce/MlaD: BMI79_00515 (Uncharacterized protein); BMI79_00525 (Uncharacterized protein); BMI79_00530 (MULTIHEME_CYTC domain-containing protein); BMI79_00535 (Free methionine-R-sulfoxide reductase); BMI79_10705 (UPF0319 protein BMI79_10705); BMI79_10720 (Uncharacterized protein); BMI79_10725 (TIGR01666 family membrane protein); BMI79_10770 (ABC_trans_aux domain-containing protein); BMI79_10775 (Paraquat-inducible protein B); BMI79_10780 (Paraquat-inducible protein A); BMI79_10785 (ABC transporter ATP-binding protein); rlmL (Ribosomal RNA large subunit methyltransferase K/L); BMI79_11205 (Uncharacterized protein); BMI79_11310 (Glutaredoxin); BMI79_17835 (Probable queuosine precursor transporter); BMI79_18005 (Uncharacterized protein); BMI79_18010 (EamA family transporter)
Mixed, incl. THUMP domain, and Paraquat-inducible protein A: BMI79_10770 (ABC_trans_aux domain-containing protein); BMI79_10775 (Paraquat-inducible protein B); BMI79_10780 (Paraquat-inducible protein A); BMI79_10785 (ABC transporter ATP-binding protein); rlmL (Ribosomal RNA large subunit methyltransferase K/L)
Mixed, incl. Glutaredoxin, and Basic amino acid transport: BMI79_10705 (UPF0319 protein BMI79_10705); BMI79_10720 (Uncharacterized protein); BMI79_10725 (TIGR01666 family membrane protein); BMI79_11205 (Uncharacterized protein); BMI79_11310 (Glutaredoxin); BMI79_17835 (Probable queuosine precursor transporter)
Mixed, incl. Phospholipid transport, and Toll Like Receptor 5 (TLR5) Cascade: BMI79_02290 (Sodium-independent anion transporter); mdtH (Multidrug resistance protein MdtH); BMI79_03685 (Uncharacterized protein); BMI79_03695 (Prephenate dehydrogenase); chiP (Chitoporin); BMI79_05845 (Thermostable hemolysin); BMI79_05850 (Long-chain acyl-CoA synthetase); BMI79_05855 (Biliverdin-producing heme oxygenase); BMI79_05860 (Short chain dehydrogenase); BMI79_05865 (TPR_REGION domain-containing protein); BMI79_06930 (DUF4440 domain-containing protein); BMI79_06935 (ABC transporter); BMI79_06940 (ABC transporter permease); BMI79_06945 (ABC transporter ATP-binding protein); BMI79_06950 (ABC transporter permease); BMI79_07735 (SLC13 family permease); BMI79_08460 (Sodium-independent anion transporter); BMI79_08810 (Phospholipid ABC transporter ATP-binding protein MlaF); BMI79_08815 (ABC transporter permease); BMI79_08820 (Outer membrane lipid asymmetry maintenance protein MlaD); BMI79_08825 (Phospholipid-binding protein MlaC); BMI79_08830 (Anti-sigma B factor antagonist); BMI79_11970 (MFS transporter); BMI79_12400 (Uncharacterized protein); BMI79_12510 (Long-chain fatty acid--CoA ligase); BMI79_12830 (UPF0246 protein BMI79_12830); BMI79_13640 (Type IV pilus biogenesis/stability protein PilW); BMI79_14095 (Uncharacterized protein); BMI79_15060 (DNA-binding protein); BMI79_15095 (TYR_PHOSPHATASE_2 domain-containing protein); BMI79_15590 (UPF0261 protein BMI79_15590); BMI79_15595 (TetR family transcriptional regulator); BMI79_18040 (C4-dicarboxylate ABC transporter)
Mixed, incl. Phospholipid transport, and Long-chain fatty acid metabolic process: BMI79_05845 (Thermostable hemolysin); BMI79_05850 (Long-chain acyl-CoA synthetase); BMI79_05855 (Biliverdin-producing heme oxygenase); BMI79_05860 (Short chain dehydrogenase); BMI79_05865 (TPR_REGION domain-containing protein); BMI79_06930 (DUF4440 domain-containing protein); BMI79_06935 (ABC transporter); BMI79_06940 (ABC transporter permease); BMI79_06945 (ABC transporter ATP-binding protein); BMI79_06950 (ABC transporter permease); BMI79_08810 (Phospholipid ABC transporter ATP-binding protein MlaF); BMI79_08815 (ABC transporter permease); BMI79_08820 (Outer membrane lipid asymmetry maintenance protein MlaD); BMI79_08825 (Phospholipid-binding protein MlaC); BMI79_08830 (Anti-sigma B factor antagonist); BMI79_11970 (MFS transporter); BMI79_12510 (Long-chain fatty acid--CoA ligase); BMI79_12830 (UPF0246 protein BMI79_12830)
Phospholipid transport: BMI79_06930 (DUF4440 domain-containing protein); BMI79_06935 (ABC transporter); BMI79_06940 (ABC transporter permease); BMI79_06945 (ABC transporter ATP-binding protein); BMI79_06950 (ABC transporter permease); BMI79_08810 (Phospholipid ABC transporter ATP-binding protein MlaF); BMI79_08815 (ABC transporter permease); BMI79_08820 (Outer membrane lipid asymmetry maintenance protein MlaD); BMI79_08825 (Phospholipid-binding protein MlaC); BMI79_08830 (Anti-sigma B factor antagonist)
Phospholipid transport: BMI79_08810 (Phospholipid ABC transporter ATP-binding protein MlaF); BMI79_08815 (ABC transporter permease); BMI79_08820 (Outer membrane lipid asymmetry maintenance protein MlaD); BMI79_08825 (Phospholipid-binding protein MlaC); BMI79_08830 (Anti-sigma B factor antagonist)
L-serine metabolic process, and Serine dehydratase beta chain: cysS (Cysteine--tRNA ligase); BMI79_06130 (L-serine dehydratase); BMI79_12915 (Phosphoserine phosphatase SerB); BMI79_14355 (Cysteine synthase); BMI79_19735 (Serine acetyltransferase)
Mixed, incl. Steroid metabolic process, and Long-chain fatty acid metabolic process: BMI79_05845 (Thermostable hemolysin); BMI79_05850 (Long-chain acyl-CoA synthetase); BMI79_05855 (Biliverdin-producing heme oxygenase); BMI79_05860 (Short chain dehydrogenase); BMI79_05865 (TPR_REGION domain-containing protein)
Mixed, incl. Toll Like Receptor 5 (TLR5) Cascade, and STAS domain: BMI79_02290 (Sodium-independent anion transporter); mdtH (Multidrug resistance protein MdtH); BMI79_03685 (Uncharacterized protein); BMI79_03695 (Prephenate dehydrogenase); chiP (Chitoporin); BMI79_07735 (SLC13 family permease); BMI79_08460 (Sodium-independent anion transporter); BMI79_12400 (Uncharacterized protein); BMI79_13640 (Type IV pilus biogenesis/stability protein PilW); BMI79_14095 (Uncharacterized protein); BMI79_15060 (DNA-binding protein); BMI79_15095 (TYR_PHOSPHATASE_2 domain-containing protein); BMI79_15590 (UPF0261 protein BMI79_15590); BMI79_15595 (TetR family transcriptional regulator); BMI79_18040 (C4-dicarboxylate ABC transporter)
Mixed, incl. Mu-type HTH domain, and DNA-templated DNA replication maintenance of fidelity: BMI79_03695 (Prephenate dehydrogenase); BMI79_12400 (Uncharacterized protein); BMI79_13640 (Type IV pilus biogenesis/stability protein PilW); BMI79_15060 (DNA-binding protein); BMI79_15590 (UPF0261 protein BMI79_15590); BMI79_15595 (TetR family transcriptional regulator)
Mixed, incl. Outer membrane porin, bacterial, and Citrate transporter-like domain: mdtH (Multidrug resistance protein MdtH); BMI79_03685 (Uncharacterized protein); chiP (Chitoporin); BMI79_07735 (SLC13 family permease); BMI79_14095 (Uncharacterized protein)
Mixed, incl. ArsC family, and Arsenical resistance: BMI79_03525 (Muropeptide transporter AmpG); BMI79_11065 (Transcriptional regulator); BMI79_11070 (Arsenical resistance operon transcriptional repressor ArsD); BMI79_11075 (Arsenical pump-driving ATPase); BMI79_11080 (Arsenical pump membrane protein); BMI79_11085 (Arsenate reductase); BMI79_14000 (Arsenate reductase); bepA (Beta-barrel assembly-enhancing protease); BMI79_14010 (AI-2E family transporter); BMI79_14055 (UPF0370 protein BMI79_14055); BMI79_14060 (Peptidase M15); dapE (Succinyl-diaminopimelate desuccinylase); BMI79_14070 (ArsC family reductase); BMI79_14075 (Isochorismate-pyruvate lyase); BMI79_14080 (GNAT family N-acetyltransferase); BMI79_14085 (TPR_REGION domain-containing protein)
Arsenical resistance, and Arsenate reductase: BMI79_11065 (Transcriptional regulator); BMI79_11070 (Arsenical resistance operon transcriptional repressor ArsD); BMI79_11075 (Arsenical pump-driving ATPase); BMI79_11080 (Arsenical pump membrane protein); BMI79_11085 (Arsenate reductase)
Mixed, incl. Tetratricopeptide repeat, and ArsC family: BMI79_14055 (UPF0370 protein BMI79_14055); BMI79_14060 (Peptidase M15); dapE (Succinyl-diaminopimelate desuccinylase); BMI79_14070 (ArsC family reductase); BMI79_14080 (GNAT family N-acetyltransferase); BMI79_14085 (TPR_REGION domain-containing protein)
Mixed, incl. DUF218 domain, and Glycine transporter: BMI79_02665 (Adenylate cyclase); BMI79_03690 (DUF2496 domain-containing protein); BMI79_03700 (Inner membrane protein); BMI79_05770 (Vancomycin high temperature exclusion protein); BMI79_11315 (Uncharacterized protein); BMI79_11320 (Putative transport protein BMI79_11320); BMI79_19535 (Uncharacterized protein); BMI79_19540 (Ribosomal protein S3)
GGDEF domain, and His Kinase A (phosphoacceptor) domain: rssB (Regulator of RpoS); BMI79_02980 (GGDEF domain-containing protein); BMI79_03310 (Phosphate regulon transcriptional regulatory protein PhoB); phoR (Two-component system sensor histidine kinase PhoR); BMI79_04200 (GGDEF domain-containing protein); adrA (Diguanylate cyclase AdrA); BMI79_06135 (Cyclic diguanylate phosphodiesterase); BMI79_06225 (Diguanylate cyclase response regulator); BMI79_06230 (Histidine kinase); BMI79_07425 (Phage resistance protein); rcsD (Phosphotransferase RcsD); rcsC (Sensor histidine kinase RcsC); BMI79_08550 (RNase E specificity factor CsrD); BMI79_08900 (Aerobic respiration control sensor protein); BMI79_09805 (Uncharacterized protein); BMI79_09810 (Uncharacterized protein); BMI79_09860 (Uncharacterized protein); BMI79_10840 (GGDEF domain-containing protein); BMI79_12300 (Histidine kinase); BMI79_12855 (Two-component system response regulator ArcA); BMI79_13030 (GGDEF domain-containing protein); BMI79_13755 (GGDEF domain-containing protein); BMI79_13915 (Diguanylate cyclase); BMI79_13925 (Sensor domain-containing phosphodiesterase); BMI79_14360 (DNA-binding response regulator); BMI79_14365 (Sensor histidine kinase); BMI79_15025 (Two-component system response regulator BasR); BMI79_15030 (Two-component system sensor histidine kinase BasS); BMI79_15580 (Cyclic di-GMP phosphodiesterase); BMI79_15605 (Hybrid sensor histidine kinase/response regulator); BMI79_16040 (Two-component system response regulator OmpR); BMI79_16045 (Two-component system sensor histidine kinase EnvZ); BMI79_16990 (Two-component system sensor histidine kinase QseC); BMI79_16995 (Two-component system response regulator QseB); BMI79_17520 (Biofilm formation regulator HmsP); BMI79_19785 (Two-component system sensor histidine kinase CpxA); BMI79_19790 (DNA-binding response regulator); BMI79_20335 (Response regulator); BMI79_20340 (Anti-sigma factor antagonist); BMI79_20345 (HATPase_c domain-containing protein); BMI79_20350 (Sensor domain-containing diguanylate cyclase); BMI79_20355 (Sensor domain-containing phosphodiesterase); BMI79_20360 (Uncharacterized protein); BMI79_21000 (Anti-sigma factor antagonist)
GGDEF domain, and HPT domain superfamily: rssB (Regulator of RpoS); BMI79_02980 (GGDEF domain-containing protein); BMI79_04200 (GGDEF domain-containing protein); adrA (Diguanylate cyclase AdrA); BMI79_06135 (Cyclic diguanylate phosphodiesterase); BMI79_06225 (Diguanylate cyclase response regulator); BMI79_06230 (Histidine kinase); BMI79_07425 (Phage resistance protein); rcsD (Phosphotransferase RcsD); rcsC (Sensor histidine kinase RcsC); BMI79_08550 (RNase E specificity factor CsrD); BMI79_08900 (Aerobic respiration control sensor protein); BMI79_09860 (Uncharacterized protein); BMI79_10840 (GGDEF domain-containing protein); BMI79_12300 (Histidine kinase); BMI79_13030 (GGDEF domain-containing protein); BMI79_13755 (GGDEF domain-containing protein); BMI79_13915 (Diguanylate cyclase); BMI79_13925 (Sensor domain-containing phosphodiesterase); BMI79_15580 (Cyclic di-GMP phosphodiesterase); BMI79_15605 (Hybrid sensor histidine kinase/response regulator); BMI79_17520 (Biofilm formation regulator HmsP); BMI79_20335 (Response regulator); BMI79_20340 (Anti-sigma factor antagonist); BMI79_20345 (HATPase_c domain-containing protein); BMI79_20350 (Sensor domain-containing diguanylate cyclase); BMI79_20355 (Sensor domain-containing phosphodiesterase); BMI79_20360 (Uncharacterized protein); BMI79_21000 (Anti-sigma factor antagonist)
GGDEF domain, and Histidine Phosphotransfer domain: rssB (Regulator of RpoS); BMI79_02980 (GGDEF domain-containing protein); BMI79_04200 (GGDEF domain-containing protein); adrA (Diguanylate cyclase AdrA); BMI79_06135 (Cyclic diguanylate phosphodiesterase); BMI79_06225 (Diguanylate cyclase response regulator); BMI79_06230 (Histidine kinase); rcsD (Phosphotransferase RcsD); rcsC (Sensor histidine kinase RcsC); BMI79_08550 (RNase E specificity factor CsrD); BMI79_08900 (Aerobic respiration control sensor protein); BMI79_09860 (Uncharacterized protein); BMI79_10840 (GGDEF domain-containing protein); BMI79_12300 (Histidine kinase); BMI79_13755 (GGDEF domain-containing protein); BMI79_13915 (Diguanylate cyclase); BMI79_13925 (Sensor domain-containing phosphodiesterase); BMI79_15580 (Cyclic di-GMP phosphodiesterase); BMI79_15605 (Hybrid sensor histidine kinase/response regulator); BMI79_17520 (Biofilm formation regulator HmsP); BMI79_20355 (Sensor domain-containing phosphodiesterase); BMI79_20360 (Uncharacterized protein)
GGDEF domain, and Histidine Phosphotransfer domain: BMI79_02980 (GGDEF domain-containing protein); BMI79_06225 (Diguanylate cyclase response regulator); BMI79_06230 (Histidine kinase); rcsD (Phosphotransferase RcsD); rcsC (Sensor histidine kinase RcsC); BMI79_08550 (RNase E specificity factor CsrD); BMI79_08900 (Aerobic respiration control sensor protein); BMI79_09860 (Uncharacterized protein); BMI79_12300 (Histidine kinase); BMI79_13755 (GGDEF domain-containing protein); BMI79_13915 (Diguanylate cyclase); BMI79_13925 (Sensor domain-containing phosphodiesterase); BMI79_15580 (Cyclic di-GMP phosphodiesterase); BMI79_15605 (Hybrid sensor histidine kinase/response regulator); BMI79_20355 (Sensor domain-containing phosphodiesterase); BMI79_20360 (Uncharacterized protein)
Histidine Phosphotransfer domain, and Diguanylate cyclase: BMI79_06225 (Diguanylate cyclase response regulator); BMI79_06230 (Histidine kinase); rcsD (Phosphotransferase RcsD); rcsC (Sensor histidine kinase RcsC); BMI79_08900 (Aerobic respiration control sensor protein); BMI79_09860 (Uncharacterized protein); BMI79_12300 (Histidine kinase); BMI79_13915 (Diguanylate cyclase); BMI79_15580 (Cyclic di-GMP phosphodiesterase); BMI79_15605 (Hybrid sensor histidine kinase/response regulator); BMI79_20360 (Uncharacterized protein)
Histidine Phosphotransfer domain, and Protein autophosphorylation: BMI79_06225 (Diguanylate cyclase response regulator); rcsC (Sensor histidine kinase RcsC); BMI79_08900 (Aerobic respiration control sensor protein); BMI79_09860 (Uncharacterized protein); BMI79_12300 (Histidine kinase); BMI79_20360 (Uncharacterized protein)
RutC-like superfamily: BMI79_01820 (Enamine deaminase RidA); BMI79_06630 (Enamine deaminase RidA); BMI79_13700 (Uncharacterized protein); BMI79_14660 (Reactive intermediate/imine deaminase); BMI79_19110 (Serine/threonine dehydratase)
Two-component regulatory system: BMI79_03310 (Phosphate regulon transcriptional regulatory protein PhoB); phoR (Two-component system sensor histidine kinase PhoR); BMI79_12855 (Two-component system response regulator ArcA); BMI79_14360 (DNA-binding response regulator); BMI79_14365 (Sensor histidine kinase); BMI79_15025 (Two-component system response regulator BasR); BMI79_15030 (Two-component system sensor histidine kinase BasS); BMI79_16040 (Two-component system response regulator OmpR); BMI79_16045 (Two-component system sensor histidine kinase EnvZ); BMI79_16990 (Two-component system sensor histidine kinase QseC); BMI79_16995 (Two-component system response regulator QseB); BMI79_19785 (Two-component system sensor histidine kinase CpxA); BMI79_19790 (DNA-binding response regulator)
Two-component regulatory system: BMI79_03310 (Phosphate regulon transcriptional regulatory protein PhoB); phoR (Two-component system sensor histidine kinase PhoR); BMI79_12855 (Two-component system response regulator ArcA); BMI79_16040 (Two-component system response regulator OmpR); BMI79_16045 (Two-component system sensor histidine kinase EnvZ); BMI79_19785 (Two-component system sensor histidine kinase CpxA); BMI79_19790 (DNA-binding response regulator)
HAMP domain, and Transcriptional regulatory protein, C terminal: BMI79_14360 (DNA-binding response regulator); BMI79_14365 (Sensor histidine kinase); BMI79_15025 (Two-component system response regulator BasR); BMI79_15030 (Two-component system sensor histidine kinase BasS); BMI79_16990 (Two-component system sensor histidine kinase QseC); BMI79_16995 (Two-component system response regulator QseB)
Helix_turn_helix, Lux Regulon: BMI79_06865 (DNA-binding response regulator); BMI79_06870 (MASE1 sensor histidine kinase); BMI79_08735 (Helix-turn-helix transcriptional regulator); BMI79_09800 (DNA-binding response regulator); BMI79_09855 (DNA-binding response regulator); BMI79_09865 (DNA-binding response regulator); BMI79_10165 (Two-component system response regulator UvrY); BMI79_14100 (DNA-binding response regulator); BMI79_14105 (Sensor protein); BMI79_20020 (Uncharacterized protein)
Histidine kinase, and Transcriptional regulatory protein WalR-like: BMI79_06865 (DNA-binding response regulator); BMI79_06870 (MASE1 sensor histidine kinase); BMI79_09800 (DNA-binding response regulator); BMI79_14100 (DNA-binding response regulator); BMI79_14105 (Sensor protein)
